Organism: Secale cereale
Source: MapMan bin assignment (PLAZA 5.0)

Genes assigned to this bin (1):
- GWHGASIY020683

MapMan bin: Cell cycle organisation > mitosis and meiosis > chromatin condensation > condensin I complex > component CAP-G
Identifier: 13.3.1.2.2
Parent bin: Cell cycle organisation > mitosis and meiosis > chromatin condensation > condensin I complex
